L-methionine biosynthesis via de novo pathway in candidate division MSBL1 archaeon SCGC-AAA259B11

Class: Amino-acid biosynthesis. Proteins placed by automatic annotation (unreviewed entries).

Sub-pathway: O-acetyl-L-homoserine from L-homoserine
Step 1 of 1: homoserine O-acetyltransferase (EC 2.3.1.31). Genes: metXA (AKJ61_00300, A0A133U900)
  L-homoserine + acetyl-CoA = O-acetyl-L-homoserine + CoA [RHEA:13701]
